MapMan bin: Protein modification > cysteine disulfide formation > chloroplast > thiol-disulfide oxidoreductase (LTO1)
Species: Micromonas commoda
Database: MapMan bin assignment (PLAZA 5.0)
Identifier: 18.12.2.1
Parent bin: Protein modification > cysteine disulfide formation > chloroplast

Genes assigned to this bin (2):
- MCO13G425
- MCO11G735
